One subsystem of EMBL GEMs Methylobacter marinus A45, a genome-scale metabolic model of Methylobacter marinus A45: 3 reactions and 3 genes.
The model file names no subsystems; reactions are grouped by the subsystem or pathway that their identifiers have in BiGG, VMH, KEGG or MetaCyc, so a group may be only a fragment of its pathway.

- Aminoacetaldehyde + H2O + NAD+ → Glycine + 2 H+ + NADH in the cytosol. Aminoacetaldehyde oxidation, no gene assigned.
- Adenosine 5'-phosphosulfate + Reduced thioredoxin → AMP + 2 H+ + Sulfite + Oxidized thioredoxin in the cytosol. Adenosine 5'-phosphosulfate reductase; (EC 1.8.4.10), encoded by WP_020158014.1.
- 5 H+ + 3 NADPH + Sulfite → 3 H2O + Hydrogen sulfide + 3 NADP+ in the cytosol. Sulfite reductase (NADPH2) (EC 1.8.1.2), encoded by WP_020158164.1 and WP_020158467.1.

Subsystem: Sulfur metabolism